L-methionine biosynthesis via salvage pathway in Leptospira sarikeiensis

Class: Amino-acid biosynthesis. Proteins placed by automatic annotation (unreviewed entries).

Sub-pathway: S-methyl-5-thio-alpha-D-ribose 1-phosphate from S-methyl-5'-thioadenosine (phosphorylase route)
Step 1 of 1: S-methyl-5'-thioadenosine phosphorylase (EC 2.4.2.28). Genes: mtnP (EHQ64_14395, A0A4R9K4E7)
  S-methyl-5'-thioadenosine + phosphate = 5-(methylsulfanyl)-alpha-D-ribose 1-phosphate + adenine [RHEA:11852]

Sub-pathway: L-methionine from S-methyl-5-thio-alpha-D-ribose 1-phosphate
Step 1 of 6: S-methyl-5-thioribose-1-phosphate isomerase (EC 5.3.1.23). Genes: mtnA (EHQ64_03465, A0A4R9KBG4)
  5-(methylsulfanyl)-alpha-D-ribose 1-phosphate = 5-(methylsulfanyl)-D-ribulose 1-phosphate [RHEA:19989]
Step 2 of 6: methylthioribulose 1-phosphate dehydratase (EC 4.2.1.109). Genes: mtnB (EHQ64_18250, A0A4R9K3S3)
  5-(methylsulfanyl)-D-ribulose 1-phosphate = 5-methylsulfanyl-2,3-dioxopentyl phosphate + H2O [RHEA:15549]
Step 5 of 6: acireductone dioxygenase (Fe(2+)-requiring) (EC 1.13.11.54); acireductone dioxygenase (Ni(2+)-requiring) (EC 1.13.11.53). Genes: mtnD (EHQ64_18245, A0A4R9K3Z8)
  1,2-dihydroxy-5-(methylsulfanyl)pent-1-en-3-one + O2 = 4-methylsulfanyl-2-oxobutanoate + formate + 2 H(+) [RHEA:24504]
  1,2-dihydroxy-5-(methylsulfanyl)pent-1-en-3-one + O2 = 3-(methylsulfanyl)propanoate + CO + formate + 2 H(+) [RHEA:14161]
